Organism: Plasmodium vivax Sal-1. Proteins placed by automatic annotation (unreviewed entries).

Member: glutamate synthase (NADH) (EC 1.4.1.14). Genes: PVX_084770 (A5K0P7)
  2 L-glutamate + NAD(+) = L-glutamine + 2-oxoglutarate + NADH + H(+) [RHEA:13753]

Pathway: nitrogen metabolism (energy metabolism) in Plasmodium vivax Sal-1.
